Pathway: Valine, leucine and isoleucine biosynthesis - Pseudomonas silesiensis
KEGG pathway psil00290
Organism: Pseudomonas silesiensis (Prokaryotes > Bacteria > other Gammaproteobacteria > Pseudomonas)
Projected from a reference pathway through KEGG orthologs, so not all of it need apply to this organism.
Class: Metabolism > Amino acid metabolism

[Valine/isoleucine biosynthesis, pyruvate => valine / 2-oxobutanoate => isoleucine (module M00019, complete in this genome)]
(1) Pyruvate => (S)-2-Acetolactate. (S)-2-Acetolactate + CO2 <=> 2 Pyruvate (R00226, EC 2.2.1.6). Catalysed by acetolactate synthase I/II/III large subunit: PMA3_03575, PMA3_18855, PMA3_19210, PMA3_23515; acetolactate synthase I/III small subunit: ilvH (PMA3_03580).
(2) (S)-2-Acetolactate <=> 3-Hydroxy-3-methyl-2-oxobutanoic acid (R05071, EC 1.1.1.86). Catalysed by ketol-acid reductoisomerase: PMA3_03585.
(3) 3-Hydroxy-3-methyl-2-oxobutanoic acid <=> (R)-2,3-Dihydroxy-3-methylbutanoate. (R)-2,3-Dihydroxy-3-methylbutanoate + NADP+ <=> 3-Hydroxy-3-methyl-2-oxobutanoic acid + NADPH + H+ (R04440, EC 1.1.1.86). Catalysed by ketol-acid reductoisomerase: PMA3_03585.
Alternative to steps 2-3: (S)-2-Acetolactate => (R)-2,3-Dihydroxy-3-methylbutanoate. (R)-2,3-Dihydroxy-3-methylbutanoate + NADP+ <=> (S)-2-Acetolactate + NADPH + H+ (R04439, EC 1.1.1.86). Catalysed by ketol-acid reductoisomerase: PMA3_03585.
(4) (R)-2,3-Dihydroxy-3-methylbutanoate => 3-Methyl-2-oxobutanoic acid. (R)-2,3-Dihydroxy-3-methylbutanoate <=> 3-Methyl-2-oxobutanoic acid + H2O (R04441, EC 4.2.1.9). Catalysed by dihydroxy-acid dehydratase: PMA3_17090, PMA3_28635.
(5) 3-Methyl-2-oxobutanoic acid => L-Valine. L-Valine + 2-Oxoglutarate <=> 3-Methyl-2-oxobutanoic acid + L-Glutamate (R01214, EC 2.6.1.42). Catalysed by branched-chain amino acid aminotransferase: PMA3_15780, PMA3_24430.
(6) New starting compound: 2-Oxobutanoate => (S)-2-Aceto-2-hydroxybutanoate. Pyruvate + 2-Oxobutanoate <=> (S)-2-Aceto-2-hydroxybutanoate + CO2 (R08648, EC 2.2.1.6). Catalysed by acetolactate synthase I/II/III large subunit: PMA3_03575, PMA3_18855, PMA3_19210, PMA3_23515; acetolactate synthase I/III small subunit: ilvH.
(7) (S)-2-Aceto-2-hydroxybutanoate <=> (R)-3-Hydroxy-3-methyl-2-oxopentanoate (R05069, EC 1.1.1.86). Catalysed by ketol-acid reductoisomerase: PMA3_03585.
(8) (R)-3-Hydroxy-3-methyl-2-oxopentanoate <=> (R)-2,3-Dihydroxy-3-methylpentanoate. (R)-2,3-Dihydroxy-3-methylpentanoate + NADP+ <=> (R)-3-Hydroxy-3-methyl-2-oxopentanoate + NADPH + H+ (R05068, EC 1.1.1.86). Catalysed by ketol-acid reductoisomerase: PMA3_03585.
(9) (R)-2,3-Dihydroxy-3-methylpentanoate => (S)-3-Methyl-2-oxopentanoic acid. (R)-2,3-Dihydroxy-3-methylpentanoate <=> (S)-3-Methyl-2-oxopentanoic acid + H2O (R05070, EC 4.2.1.9). Catalysed by dihydroxy-acid dehydratase: PMA3_17090, PMA3_28635.
(10) (S)-3-Methyl-2-oxopentanoic acid => L-Isoleucine. L-Isoleucine + 2-Oxoglutarate <=> (S)-3-Methyl-2-oxopentanoic acid + L-Glutamate (R02199, EC 2.6.1.42). Catalysed by branched-chain amino acid aminotransferase: PMA3_15780, PMA3_24430.

[Leucine biosynthesis, 2-oxoisovalerate => 2-oxoisocaproate (module M00432, complete in this genome)]
(1) 3-Methyl-2-oxobutanoic acid + Acetyl-CoA => alpha-Isopropylmalate. alpha-Isopropylmalate + CoA <=> Acetyl-CoA + 3-Methyl-2-oxobutanoic acid + H2O (R01213, EC 2.3.3.13). Catalysed by 2-isopropylmalate synthase: PMA3_24160.
(2) alpha-Isopropylmalate <=> (2R,3S)-3-Isopropylmalate. alpha-Isopropylmalate <=> 2-Isopropylmaleate + H2O (R03968, EC 4.2.1.33). Catalysed by 3-isopropylmalate/(R)-2-methylmalate dehydratase large subunit: PMA3_09005; 3-isopropylmalate/(R)-2-methylmalate dehydratase small subunit: PMA3_09010. Then: (2R,3S)-3-Isopropylmalate <=> 2-Isopropylmaleate + H2O (R04001, EC 4.2.1.33). Catalysed by 3-isopropylmalate/(R)-2-methylmalate dehydratase large subunit: PMA3_09005; 3-isopropylmalate/(R)-2-methylmalate dehydratase small subunit: PMA3_09010.
(3) (2R,3S)-3-Isopropylmalate => 4-Methyl-2-oxopentanoate. (2R,3S)-3-Isopropylmalate + NAD+ <=> (2S)-2-Isopropyl-3-oxosuccinate + NADH + H+ (R04426, EC 1.1.1.85). Catalysed by 3-isopropylmalate dehydrogenase: PMA3_09020. Then: 4-Methyl-2-oxopentanoate + CO2 <=> (2S)-2-Isopropyl-3-oxosuccinate (R01652). Non-enzymatic.

[Isoleucine biosynthesis, pyruvate => 2-oxobutanoate (module M00535, partly present)]
(1) Pyruvate => (R)-2-Methylmalate. Reaction R07399. No gene is listed for this step.
(2) (R)-2-Methylmalate => 2-Methylmaleate. (R)-2-Methylmalate <=> 2-Methylmaleate + H2O (R03896, EC 4.2.1.35). Catalysed by 3-isopropylmalate/(R)-2-methylmalate dehydratase large subunit: PMA3_09005; 3-isopropylmalate/(R)-2-methylmalate dehydratase small subunit: PMA3_09010.
(3) 2-Methylmaleate => D-erythro-3-Methylmalate. 2-Methylmaleate + H2O <=> D-erythro-3-Methylmalate (R03898, EC 4.2.1.35). Catalysed by 3-isopropylmalate/(R)-2-methylmalate dehydratase large subunit: PMA3_09005; 3-isopropylmalate/(R)-2-methylmalate dehydratase small subunit: PMA3_09010.
(4) D-erythro-3-Methylmalate => 2-Oxobutanoate. 2-Oxobutanoate + CO2 + NADH + H+ <=> D-erythro-3-Methylmalate + NAD+ (R00994, EC 1.1.1.85). Catalysed by 3-isopropylmalate dehydrogenase: PMA3_09020.

[Further reactions]
L-Threonine => 2-Oxobutanoate. L-Threonine <=> 2-Oxobutanoate + Ammonia (R00996, EC 4.3.1.19). Catalysed by threonine dehydratase: PMA3_18160, PMA3_28755; L-serine/L-threonine ammonia-lyase: PMA3_10720.
3-Methyl-2-oxobutanoic acid <=> L-Valine. L-Valine + Pyruvate <=> 3-Methyl-2-oxobutanoic acid + L-Alanine (R01215, EC 2.6.1.66). Catalysed by alanine-synthesizing transaminase: PMA3_07065.
3-Methyl-2-oxobutanoic acid => L-Valine. L-Valine + H2O + NAD+ <=> 3-Methyl-2-oxobutanoic acid + Ammonia + NADH + H+ (R01434, EC 1.4.1.9). Catalysed by leucine dehydrogenase: PMA3_24790.
(S)-3-Methyl-2-oxopentanoic acid => L-Isoleucine. L-Isoleucine + NAD+ + H2O <=> (S)-3-Methyl-2-oxopentanoic acid + Ammonia + NADH + H+ (R02196, EC 1.4.1.9). Catalysed by leucine dehydrogenase: PMA3_24790.
L-Leucine <=> 4-Methyl-2-oxopentanoate. L-Leucine + H2O + NAD+ <=> 4-Methyl-2-oxopentanoate + Ammonia + NADH + H+ (R01088, EC 1.4.1.9). Catalysed by leucine dehydrogenase: PMA3_24790.
L-Leucine <=> 4-Methyl-2-oxopentanoate. L-Leucine + 2-Oxoglutarate <=> 4-Methyl-2-oxopentanoate + L-Glutamate (R01090, EC 2.6.1.42). Catalysed by branched-chain amino acid aminotransferase: PMA3_15780, PMA3_24430.

[Compounds on the reference map, across all species]
Pyruvate; Acetyl-CoA; 2-Oxobutanoate; L-Leucine; 3-Methyl-2-oxobutanoic acid; L-Valine; L-Threonine; 4-Methyl-2-oxopentanoate; L-Isoleucine; (S)-3-Methyl-2-oxopentanoic acid; 2-Methylmaleate; alpha-Isopropylmalate; (R)-2-Methylmalate; 2-Isopropylmaleate; 3-Hydroxy-3-methyl-2-oxobutanoic acid; (2S)-2-Isopropyl-3-oxosuccinate; (R)-2,3-Dihydroxy-3-methylbutanoate; (2R,3S)-3-Isopropylmalate; (S)-2-Aceto-2-hydroxybutanoate; (R)-2,3-Dihydroxy-3-methylpentanoate; (S)-2-Acetolactate; D-erythro-3-Methylmalate; (R)-3-Hydroxy-3-methyl-2-oxopentanoate

[Modules complete in this genome]
Valine/isoleucine biosynthesis, pyruvate => valine / 2-oxobutanoate => isoleucine (M00019)
Isoleucine biosynthesis, threonine => 2-oxobutanoate => isoleucine (M00570)
Leucine biosynthesis, 2-oxoisovalerate => 2-oxoisocaproate (M00432)

[Related pathways]
Glycine, serine and threonine metabolism; Valine, leucine and isoleucine degradation; Pyruvate metabolism
